L-tyrosine biosynthesis in Streptomyces shenzhenensis

Class: Amino-acid biosynthesis. Proteins placed by automatic annotation (unreviewed entries).

Sub-pathway: (4-hydroxyphenyl)pyruvate from prephenate (NAD(+) route)
Step 1 of 1: prephenate dehydrogenase (EC 1.3.1.12). Genes: CTZ28_05650 (A0A3M0IES2)
  prephenate + NAD(+) = 3-(4-hydroxyphenyl)pyruvate + CO2 + NADH [RHEA:13869]
